Oxidative phosphorylation in Actinacidiphila alni

Class: Energy metabolism. Proteins placed by automatic annotation (unreviewed entries).

Member: cytochrome-c oxidase (EC 7.1.1.9). Genes: SAMN05216251_10725 (A0A1I2EYI8), SAMN05216251_12097 (A0A1I2JZ90)
  4 Fe(II)-[cytochrome c] + O2 + 8 H(+)(in) = 4 Fe(III)-[cytochrome c] + 2 H2O + 4 H(+)(out) [RHEA:11436]
